Organism: Caenorhabditis elegans
EC: 5.3.1.9
Copies in the complex: 2

Reactions catalysed:
Fructose 6-phosphate <=> Glucose 6-phosphate
β-D-Glucose 6-phosphate <=> Fructose 6-phosphate
β-D-Glucose 6-phosphate <=> Glucose 6-phosphate

Enzyme or complex: Glucose-6-phosphate isomerase (gpi-1, UniProt Q9U1Q2)